L-leucine biosynthesis in Algoriphagus faecimaris

Class: Amino-acid biosynthesis. Proteins placed by automatic annotation (unreviewed entries).

Sub-pathway: L-leucine from 3-methyl-2-oxobutanoate
Step 1 of 4: 2-isopropylmalate synthase (EC 2.3.3.13). Genes: leuA (SAMN04488104_100985, A0A1G6QI25)
  3-methyl-2-oxobutanoate + acetyl-CoA + H2O = (2S)-2-isopropylmalate + CoA + H(+) [RHEA:21524]
Step 2 of 4: 3-isopropylmalate dehydratase (EC 4.2.1.33). Genes: SAMN04488104_100983 (A0A1G6QIH2), leuC (SAMN04488104_100984, A0A1G6QK84)
  (2R,3S)-3-isopropylmalate = (2S)-2-isopropylmalate [RHEA:32287]
Step 3 of 4: 3-isopropylmalate dehydrogenase (EC 1.1.1.85). Genes: leuB (SAMN04488104_100981, A0A1G6QJH4)
  (2R,3S)-3-isopropylmalate + NAD(+) = 4-methyl-2-oxopentanoate + CO2 + NADH [RHEA:32271]
Step 4 of 4: branched-chain-amino-acid transaminase (EC 2.6.1.42). Genes: SAMN04488104_101594 (A0A1G6S5V6)
  L-leucine + 2-oxoglutarate = 4-methyl-2-oxopentanoate + L-glutamate [RHEA:18321]
  L-valine + 2-oxoglutarate = 3-methyl-2-oxobutanoate + L-glutamate [RHEA:24813]
  L-isoleucine + 2-oxoglutarate = (S)-3-methyl-2-oxopentanoate + L-glutamate [RHEA:24801]
